Protein glycosylation in Balaeniceps rex

Class: Protein modification. Proteins placed by automatic annotation (unreviewed entries).

Member: alpha-1,6-mannosyl-glycoprotein 2-beta-N-acetylglucosaminyltransferase (EC 2.4.1.143). Genes: Mgat2 (BALREX_R12757, A0A7L2UHI3)
  an N(4)-{beta-D-GlcNAc-(1->2)-alpha-D-Man-(1->3)-[alpha-D-Man-(1->6)]-beta-D-Man-(1->4)-beta-D-GlcNAc-(1->4)-beta-D-GlcNAc}-L-asparaginyl-[protein] + UDP-N-acetyl-alpha-D-glucosamine = N(4)-{beta-D-GlcNAc-(1->2)-alpha-D-Man-(1->3)-[beta-D-GlcNAc-(1->2)-alpha-D-Man-(1->6)]-beta-D-Man-(1->4)-beta-D-GlcNAc-(1->4)-beta-D-GlcNAc}-L-asparaginyl-[protein] + UDP + H(+) [RHEA:12941]
Member: UDP-N-acetylglucosamine--dolichyl-phosphate N-acetylglucosaminephosphotransferase (EC 2.7.8.15). Genes: Dpagt1 (BALREX_R00058, A0A7L2U3Y4)
  a di-trans,poly-cis-dolichyl phosphate + UDP-N-acetyl-alpha-D-glucosamine = an N-acetyl-alpha-D-glucosaminyl-diphospho-di-trans,poly-cis-dolichol + UMP [RHEA:13289]
Member: dolichyldiphosphatase (EC 3.6.1.43). Genes: Dolpp1 (BALREX_R11929, A0A7L2UGH8)
  a di-trans,poly-cis-dolichyl diphosphate + H2O = a di-trans,poly-cis-dolichyl phosphate + phosphate + H(+) [RHEA:14385]
Member: N-acetylgalactosaminide beta-1,3-galactosyltransferase (EC 2.4.1.122). Genes: C1galt1 (BALREX_R09797, A0A7L2UHK7)
  an N-acetyl-alpha-D-galactosaminyl derivative + UDP-alpha-D-galactose = a beta-D-galactosyl-(1->3)-N-acetyl-alpha-D-galactosaminyl derivative + UDP + H(+) [RHEA:15621]
Member: alpha-1,6-mannosyl-glycoprotein 6-beta-N-acetylglucosaminyltransferase (EC 2.4.1.155). Genes: Mgat5b (BALREX_R08344, A0A7L2U6E6), Mgat5 (BALREX_R02268, A0A7L2USP2)
  N(4)-{beta-D-GlcNAc-(1->2)-[beta-D-GlcNAc-(1->4)]-alpha-D-Man-(1->3)-[beta-D-GlcNAc-(1->2)-alpha-D-Man-(1->6)]-beta-D-Man-(1->4)-beta-D-GlcNAc-(1->4)-beta-D-GlcNAc}-L-asparaginyl-[protein] + UDP-N-acetyl-alpha-D-glucosamine = N(4)-{beta-D-GlcNAc-(1->2)-[beta-D-GlcNAc-(1->4)]-alpha-D-Man-(1->3)-[beta-D-GlcNAc-(1->2)-[beta-D-GlcNAc-(1->6)]-alpha-D-Man-(1->6)]-beta-D-Man-(1->4)-beta-D-GlcNAc-(1->4)-beta-D-GlcNAc}-L-asparaginyl-[protein] + UDP + H(+) [RHEA:16921]
Member: dolichyl-phosphate-mannose--protein mannosyltransferase (EC 2.4.1.109). Genes: Pomt1 (BALREX_R07941, A0A7L2U4Z0)
  a di-trans,poly-cis-dolichyl beta-D-mannosyl phosphate + L-seryl-[protein] = 3-O-(alpha-D-mannosyl)-L-seryl-[protein] + a di-trans,poly-cis-dolichyl phosphate + H(+) [RHEA:17377]
  a di-trans,poly-cis-dolichyl beta-D-mannosyl phosphate + L-threonyl-[protein] = 3-O-(alpha-D-mannosyl)-L-threonyl-[protein] + a di-trans,poly-cis-dolichyl phosphate + H(+) [RHEA:53396]
Member: N-acetyllactosamine synthase (EC 2.4.1.90). Genes: B4galt4 (BALREX_R00993, A0A7L2U1C2), B4galt1 (BALREX_R00567, A0A7L2UA30), B4galt2 (BALREX_R10301, A0A7L2UXK4)
  N-acetyl-D-glucosamine + UDP-alpha-D-galactose = beta-D-galactosyl-(1->4)-N-acetyl-D-glucosamine + UDP + H(+) [RHEA:17745]
Member: N-acetyllactosamine synthase (EC 2.4.1.90); neolactotriaosylceramide beta-1,4-galactosyltransferase (EC 2.4.1.275); beta-N-acetylglucosaminylglycopeptide beta-1,4-galactosyltransferase (EC 2.4.1.38). Genes: B4galt3_1 (BALREX_R02403, A0A7L2UZJ6)
  N-acetyl-D-glucosamine + UDP-alpha-D-galactose = beta-D-galactosyl-(1->4)-N-acetyl-D-glucosamine + UDP + H(+) [RHEA:17745]
  a beta-D-GlcNAc-(1->3)-beta-D-Gal-(1->4)-beta-D-Glc-(1<->1)-Cer(d18:1(4E)) + UDP-alpha-D-galactose = a neolactoside nLc4Cer(d18:1(4E)) + UDP + H(+) [RHEA:31499]
  an N-acetyl-beta-D-glucosaminyl derivative + UDP-alpha-D-galactose = a beta-D-galactosyl-(1->4)-N-acetyl-beta-D-glucosaminyl derivative + UDP + H(+) [RHEA:22932]
  a beta-D-glucosylceramide + UDP-alpha-D-galactose = a beta-D-galactosyl-(1->4)-beta-D-glucosyl-(1<->1)-ceramide + UDP + H(+) [RHEA:62552]
  a neolactoside IV(3)-beta-GlcNAc-nLc4Cer + UDP-alpha-D-galactose = a neolactoside nLc6Cer + UDP + H(+) [RHEA:62548]
Member: dolichyl-phosphate beta-D-mannosyltransferase (EC 2.4.1.83). Genes: Dpm1 (BALREX_R07827, A0A7L2UPK5)
  a di-trans,poly-cis-dolichyl phosphate + GDP-alpha-D-mannose = a di-trans,poly-cis-dolichyl beta-D-mannosyl phosphate + GDP [RHEA:21184]
Member: dolichyl-diphosphooligosaccharide--protein glycotransferase (EC 2.4.99.18). Genes: Stt3b (BALREX_R07395, A0A7L2U0R9), Stt3a (BALREX_R11891, A0A7L2UZR8)
  a di-trans,poly-cis-dolichyl diphosphooligosaccharide + L-asparaginyl-[protein] = N(4)-(oligosaccharide-(1->4)-N-acetyl-beta-D-glucosaminyl-(1->4)-N-acetyl-beta-D-glucosaminyl)-L-asparaginyl-[protein] + a di-trans,poly-cis-dolichyl diphosphate + H(+) [RHEA:22980]
Member: galactosylgalactosylxylosylprotein 3-beta-glucuronosyltransferase (EC 2.4.1.135). Genes: B3gat1_0 (BALREX_R01445, A0A7L2U883), B3gat1_1 (BALREX_R10482, A0A7L2UM05), B3gat2 (BALREX_R01922, A0A7L2UM12)
  3-O-(beta-D-galactosyl-(1->3)-beta-D-galactosyl-(1->4)-beta-D-xylosyl)-L-seryl-[protein] + UDP-alpha-D-glucuronate = 3-O-(beta-D-GlcA-(1->3)-beta-D-Gal-(1->3)-beta-D-Gal-(1->4)-beta-D-Xyl)-L-seryl-[protein] + UDP + H(+) [RHEA:24168]
Member: GDP-Man:Man1GlcNAc2-PP-dolichol alpha-1,3-mannosyltransferase (EC 2.4.1.132); GDP-Man:Man2GlcNAc2-PP-dolichol alpha-1,6-mannosyltransferase (EC 2.4.1.257). Genes: Alg2 (BALREX_R01961, A0A7L2UU12)
  a beta-D-Man-(1->4)-beta-D-GlcNAc-(1->4)-alpha-D-GlcNAc-diphospho-di-trans,poly-cis-dolichol + GDP-alpha-D-mannose = an alpha-D-Man-(1->3)-beta-D-Man-(1->4)-beta-D-GlcNAc-(1->4)-alpha-D-GlcNAc-diphospho-di-trans,poly-cis-dolichol + GDP + H(+) [RHEA:29515]
  an alpha-D-Man-(1->3)-beta-D-Man-(1->4)-beta-D-GlcNAc-(1->4)-alpha-D-GlcNAc-diphospho-di-trans,poly-cis-dolichol + GDP-alpha-D-mannose = an alpha-D-Man-(1->3)-[alpha-D-Man-(1->6)]-beta-D-Man-(1->4)-beta-D-GlcNAc-(1->4)-alpha-D-GlcNAc-diphospho-di-trans,poly-cis-dolichol + GDP + H(+) [RHEA:29519]
  an alpha-D-Man-(1->6)-beta-D-Man-(1->4)-beta-D-GlcNAc-(1->4)-alpha-D-GlcNAc-diphospho-di-trans,poly-cis-dolichol + GDP-alpha-D-mannose = an alpha-D-Man-(1->3)-[alpha-D-Man-(1->6)]-beta-D-Man-(1->4)-beta-D-GlcNAc-(1->4)-alpha-D-GlcNAc-diphospho-di-trans,poly-cis-dolichol + GDP + H(+) [RHEA:79027]
  a beta-D-Man-(1->4)-beta-D-GlcNAc-(1->4)-alpha-D-GlcNAc-diphospho-di-trans,poly-cis-dolichol + GDP-alpha-D-mannose = an alpha-D-Man-(1->6)-beta-D-Man-(1->4)-beta-D-GlcNAc-(1->4)-alpha-D-GlcNAc-diphospho-di-trans,poly-cis-dolichol + GDP + H(+) [RHEA:79023]
Member: GDP-Man:Man3GlcNAc2-PP-dolichol alpha-1,2-mannosyltransferase (EC 2.4.1.131). Genes: Alg11 (BALREX_R06078, A0A7L2UT27)
  an alpha-D-Man-(1->3)-[alpha-D-Man-(1->6)]-beta-D-Man-(1->4)-beta-D-GlcNAc-(1->4)-alpha-D-GlcNAc-diphospho-di-trans,poly-cis-dolichol + 2 GDP-alpha-D-mannose = an alpha-D-Man-(1->2)-alpha-D-Man-(1->2)-alpha-D-Man-(1->3)-[alpha-D-Man-(1->6)]-beta-D-Man-(1->4)-beta-D-GlcNAc-(1->4)-alpha-D-GlcNAc-diphospho-di-trans,poly-cis-dolichol + 2 GDP + 2 H(+) [RHEA:29523]
Member: dolichyl-P-Man:Man5GlcNAc2-PP-dolichol alpha-1,3-mannosyltransferase (EC 2.4.1.258). Genes: Alg3 (BALREX_R07237, A0A7L2UZM3)
  an alpha-D-Man-(1->2)-alpha-D-Man-(1->2)-alpha-D-Man-(1->3)-[alpha-D-Man-(1->6)]-beta-D-Man-(1->4)-beta-D-GlcNAc-(1->4)-alpha-D-GlcNAc-diphospho-di-trans,poly-cis-dolichol + a di-trans,poly-cis-dolichyl beta-D-mannosyl phosphate = an alpha-D-Man-(1->2)-alpha-D-Man-(1->2)-alpha-D-Man-(1->3)-[alpha-D-Man-(1->3)-alpha-D-Man-(1->6)]-beta-D-Man-(1->4)-beta-D-GlcNAc-(1->4)-alpha-D-GlcNAc-diphospho-di-trans,poly-cis-dolichol + a di-trans,poly-cis-dolichyl phosphate + H(+) [RHEA:29527]
Member: dolichyl-P-Glc:Man9GlcNAc2-PP-dolichol alpha-1,3-glucosyltransferase (EC 2.4.1.267). Genes: Alg6 (BALREX_R12469, A0A7L2U205)
  an alpha-D-Man-(1->2)-alpha-D-Man-(1->2)-alpha-D-Man-(1->3)-[alpha-D-Man-(1->2)-alpha-D-Man-(1->3)-[alpha-D-Man-(1->2)-alpha-D-Man-(1->6)]-alpha-D-Man-(1->6)]-beta-D-Man-(1->4)-beta-D-GlcNAc-(1->4)-alpha-D-GlcNAc-diphospho-di-trans,poly-cis-dolichol + a di-trans,poly-cis-dolichyl beta-D-glucosyl phosphate = an alpha-D-Glc-(1->3)-alpha-D-Man-(1->2)-alpha-D-Man-(1->2)-alpha-D-Man-(1->3)-[alpha-D-Man-(1->2)-alpha-D-Man-(1->3)-[alpha-D-Man-(1->2)-alpha-D-Man-(1->6)]-alpha-D-Man-(1->6)]-beta-D-Man-(1->4)-beta-D-GlcNAc-(1->4)-alpha-D-GlcNAc-diphospho-di-trans,poly-cis-dolichol + a di-trans,poly-cis-dolichyl phosphate + H(+) [RHEA:30635]
Member: glucosylceramide beta-1,4-galactosyltransferase (EC 2.4.1.274). Genes: B4galt5 (BALREX_R09447, A0A7L2UK71)
  a beta-D-glucosyl-(1<->1')-N-acylsphing-4-enine + UDP-alpha-D-galactose = a beta-D-Gal-(1->4)-beta-D-Glc-(1<->1)-Cer(d18:1(4E)) + UDP + H(+) [RHEA:31495]
Member: protein O-mannose beta-1,4-N-acetylglucosaminyltransferase (EC 2.4.1.312). Genes: Pomgnt2 (BALREX_R02129, A0A7L2UUB6)
  3-O-(alpha-D-mannosyl)-L-threonyl-[protein] + UDP-N-acetyl-alpha-D-glucosamine = 3-O-(N-acetyl-beta-D-glucosaminyl-(1->4)-alpha-D-mannosyl)-L-threonyl-[protein] + UDP + H(+) [RHEA:37663]
Member: polypeptide N-acetylgalactosaminyltransferase (EC 2.4.1.41). Genes: Galnt7 (BALREX_R05546, A0A7L2UIY6), Galnt14 (BALREX_R07933, A0A7L2UKB4), Galnt6 (BALREX_R01656, A0A7L2USD6), Galnt16 (BALREX_R06820, A0A7L2USK5)
  L-threonyl-[protein] + UDP-N-acetyl-alpha-D-galactosamine = a 3-O-[N-acetyl-alpha-D-galactosaminyl]-L-threonyl-[protein] + UDP + H(+) [RHEA:52424]
  L-seryl-[protein] + UDP-N-acetyl-alpha-D-galactosamine = a 3-O-[N-acetyl-alpha-D-galactosaminyl]-L-seryl-[protein] + UDP + H(+) [RHEA:23956]
Member. Genes: Pomgnt1 (BALREX_R06231, A0A7L2UTK6)
  3-O-(alpha-D-mannosyl)-L-threonyl-[protein] + UDP-N-acetyl-alpha-D-glucosamine = 3-O-(N-acetyl-beta-D-glucosaminyl-(1->2)-alpha-D-mannosyl)-L-threonyl-[protein] + UDP + H(+) [RHEA:54128]
Member. Genes: Fut7 (BALREX_R02301, A0A7L2U826)
  an N-acetyl-alpha-neuraminyl-(2->3)-beta-D-galactosyl-(1->4)-N-acetyl-beta-D-glucosaminyl derivative + GDP-beta-L-fucose = an alpha-Neu5Ac-(2->3)-beta-D-Gal-(1->4)-[alpha-L-Fuc-(1->3)]-beta-D-GlcNAc derivative + GDP + H(+) [RHEA:56076]
Member: 4-galactosyl-N-acetylglucosaminide 3-alpha-L-fucosyltransferase (EC 2.4.1.152). Genes: Fut9 (BALREX_R12603, A0A7L2UM34)
  an N-acetyl-alpha-neuraminyl-(2->3)-beta-D-galactosyl-(1->4)-N-acetyl-beta-D-glucosaminyl derivative + GDP-beta-L-fucose = an alpha-Neu5Ac-(2->3)-beta-D-Gal-(1->4)-[alpha-L-Fuc-(1->3)]-beta-D-GlcNAc derivative + GDP + H(+) [RHEA:56076]
  a beta-D-galactosyl-(1->4)-N-acetyl-beta-D-glucosaminyl derivative + GDP-beta-L-fucose = a beta-D-galactosyl-(1->4)-[alpha-L-fucosyl-(1->3)]-N-acetyl-beta-D-glucosaminyl derivative + GDP + H(+) [RHEA:14257]
  a neolactoside nLc4Cer + GDP-beta-L-fucose = a neolactoside III(3)-alpha-Fuc-nLc4Cer + GDP + H(+) [RHEA:48376]
  an alpha-Neu5Ac-(2->3)-beta-D-Gal-(1->4)-beta-D-GlcNAc-(1->3)-beta-D-Gal-(1->4)-beta-D-GlcNAc derivative + GDP-beta-L-fucose = an alpha-Neu5Ac-(2->3)-beta-D-Gal-(1->4)-beta-D-GlcNAc-(1->3)-beta-D-Gal-(1->4)-[alpha-L-Fuc-(1->3)]-beta-D-GlcNAc derivative + GDP + H(+) [RHEA:68044]
  beta-D-Gal-(1->4)-beta-D-GlcNAc-(1->3)-beta-D-Gal-(1->4)-D-Glc + GDP-beta-L-fucose = beta-D-Gal-(1->4)-[alpha-L-Fuc-(1->3)]-beta-D-GlcNAc-(1->3)-beta-D-Gal-(1->4)-D-Glc + GDP + H(+) [RHEA:77187]
  an alpha-L-Fuc-(1->2)-beta-D-Gal-(1->4)-beta-D-GlcNAc derivative + GDP-beta-L-fucose = an alpha-L-Fuc-(1->2)-beta-D-Gal-(1->4)-[alpha-L-Fuc-(1->3)]-beta-D-GlcNAc derivative + GDP + H(+) [RHEA:77191]
  alpha-D-galactosyl-(1->3)-beta-D-galactosyl-(1->4)-N-acetyl-beta-D-glucosaminyl-(1->3)-beta-D-galactosyl-(1->4)-beta-D-glucosyl-(1<->1')-ceramide + GDP-beta-L-fucose = a neolactoside IV(3)-alpha-Gal,III(3)-alpha-Fuc-nLc4Cer + GDP + H(+) [RHEA:48380]
  alpha-N-glycoloylneuraminosyl-(2->3)-beta-D-galactosyl-(1->4)-N-acetyl-beta-D-glucosaminyl-(1->3)-beta-D-galactosyl-(1->4)-N-acetyl-beta-D-glucosaminyl-(1->3)-beta-D-galactosyl-(1->4)-beta-D-glucosyl-(1<->1')-ceramide + GDP-beta-L-fucose = alpha-N-glycoloylneuraminosyl-(2->3)-beta-D-galactosyl-(1->4)-N-acetyl-beta-D-glucosaminyl-(1->3)-beta-D-galactosyl-(1->4)-[alpha-L-fucosyl-(1->3)]-N-acetyl-beta-D-glucosaminyl-(1->3)-beta-D-galactosyl-(1->4)-beta-D-glucosyl-(1<->1')-ceramide + GDP + H(+) [RHEA:48388]
Member: 4-galactosyl-N-acetylglucosaminide 3-alpha-L-fucosyltransferase (EC 2.4.1.152); 3-galactosyl-N-acetylglucosaminide 4-alpha-L-fucosyltransferase (EC 2.4.1.65). Genes: Fut6 (BALREX_R04275, A0A7L2U712)
  an N-acetyl-alpha-neuraminyl-(2->3)-beta-D-galactosyl-(1->4)-N-acetyl-beta-D-glucosaminyl derivative + GDP-beta-L-fucose = an alpha-Neu5Ac-(2->3)-beta-D-Gal-(1->4)-[alpha-L-Fuc-(1->3)]-beta-D-GlcNAc derivative + GDP + H(+) [RHEA:56076]
  a beta-D-galactosyl-(1->4)-N-acetyl-beta-D-glucosaminyl derivative + GDP-beta-L-fucose = a beta-D-galactosyl-(1->4)-[alpha-L-fucosyl-(1->3)]-N-acetyl-beta-D-glucosaminyl derivative + GDP + H(+) [RHEA:14257]
  an alpha-Neu5Ac-(2->3)-beta-D-Gal-(1->4)-beta-D-GlcNAc-(1->3)-beta-D-Gal-(1->4)-[alpha-L-Fuc-(1->3)]-beta-D-GlcNAc derivative + GDP-beta-L-fucose = an alpha-Neu5Ac-(2->3)-beta-D-Gal-(1->4)-[alpha-L-Fuc-(1->3)]-beta-D-GlcNAc-(1->3)-beta-D-Gal-(1->4)-[alpha-L-Fuc-(1->3)]-beta-D-GlcNAc derivative + GDP + H(+) [RHEA:52864]
  beta-D-galactosyl-(1->4)-N-acetyl-D-glucosamine + GDP-beta-L-fucose = beta-D-galactosyl-(1->4)-[alpha-L-fucosyl-(1->3)]-N-acetyl-D-glucosamine + GDP + H(+) [RHEA:62824]
  a beta-D-galactosyl-(1->3)-N-acetyl-beta-D-glucosaminyl derivative + GDP-beta-L-fucose = a beta-D-galactosyl-(1->3)-[alpha-L-fucosyl-(1->4)]-N-acetyl-beta-D-glucosaminyl derivative + GDP + H(+) [RHEA:23628]
  an alpha-Neu5Ac-(2->3)-beta-D-Gal-(1->3)-D-GlcNAc derivative + GDP-beta-L-fucose = an alpha-Neu5Ac-(2->3)-beta-D-Gal-(1->3)-[alpha-L-Fuc-(1->4)]-beta-D-GlcNAc derivative + GDP + H(+) [RHEA:62904]
Member: 4-galactosyl-N-acetylglucosaminide 3-alpha-L-fucosyltransferase (EC 2.4.1.152). Genes: Fut4 (BALREX_R03052, A0A7L2U4J2)
  an N-acetyl-alpha-neuraminyl-(2->3)-beta-D-galactosyl-(1->4)-N-acetyl-beta-D-glucosaminyl derivative + GDP-beta-L-fucose = an alpha-Neu5Ac-(2->3)-beta-D-Gal-(1->4)-[alpha-L-Fuc-(1->3)]-beta-D-GlcNAc derivative + GDP + H(+) [RHEA:56076]
  a beta-D-galactosyl-(1->4)-N-acetyl-beta-D-glucosaminyl derivative + GDP-beta-L-fucose = a beta-D-galactosyl-(1->4)-[alpha-L-fucosyl-(1->3)]-N-acetyl-beta-D-glucosaminyl derivative + GDP + H(+) [RHEA:14257]
  an alpha-Neu5Ac-(2->3)-beta-D-Gal-(1->4)-beta-D-GlcNAc-(1->3)-beta-D-Gal-(1->4)-beta-D-GlcNAc derivative + GDP-beta-L-fucose = an alpha-Neu5Ac-(2->3)-beta-D-Gal-(1->4)-beta-D-GlcNAc-(1->3)-beta-D-Gal-(1->4)-[alpha-L-Fuc-(1->3)]-beta-D-GlcNAc derivative + GDP + H(+) [RHEA:68044]
  an alpha-Neu5Ac-(2->3)-beta-D-Gal-(1->4)-beta-D-GlcNAc6S derivative + GDP-beta-L-fucose = an alpha-Neu5Ac-(2->3)-beta-D-Gal-(1->4)-[alpha-L-Fuc-(1->3)]-beta-D-GlcNAc6S derivative + GDP + H(+) [RHEA:62004]
Member: peptide-O-fucosyltransferase (EC 2.4.1.221). Genes: Fut11 (BALREX_R02481, A0A7L2UIB5)
  L-seryl-[protein] + GDP-beta-L-fucose = 3-O-(alpha-L-fucosyl)-L-seryl-[protein] + GDP + H(+) [RHEA:63644]
  L-threonyl-[protein] + GDP-beta-L-fucose = 3-O-(alpha-L-fucosyl)-L-threonyl-[protein] + GDP + H(+) [RHEA:70491]
Member: peptide-O-fucosyltransferase (EC 2.4.1.221). Genes: Pofut1 (BALREX_R10097, A0A7L2UIH3)
  L-threonyl-[protein] + GDP-beta-L-fucose = 3-O-(alpha-L-fucosyl)-L-threonyl-[protein] + GDP + H(+) [RHEA:70491]
  L-seryl-[protein] + GDP-beta-L-fucose = 3-O-(alpha-L-fucosyl)-L-seryl-[protein] + GDP + H(+) [RHEA:63644]
Member: polyprenal reductase (EC 1.3.1.94); 3-oxo-5alpha-steroid 4-dehydrogenase (NADP(+)) (EC 1.3.1.22). Genes: Srd5a3 (BALREX_R01667, A0A7L2UDW9)
  a di-trans,poly-cis-dolichal + NADP(+) = a di-trans,poly-cis-polyprenal + NADPH + H(+) [RHEA:80727]
  17beta-hydroxy-5alpha-androstan-3-one + NADP(+) = testosterone + NADPH + H(+) [RHEA:50820]
  androst-4-ene-3,17-dione + NADPH + H(+) = 5alpha-androstan-3,17-dione + NADP(+) [RHEA:50816]
  a 3-oxo-5alpha-steroid + NADP(+) = a 3-oxo-Delta(4)-steroid + NADPH + H(+) [RHEA:54384]
Other members. Genes: Ext1c (BALREX_R09833, A0A7L2U0N0), B4galt6 (BALREX_R07262, A0A7L2U5Q0), B4galt3_0 (BALREX_R01444, A0A7L2U865), Rpn1 (BALREX_R11182, A0A7L2U8H3), Tmtc3 (BALREX_R02153, A0A7L2U9H6), Ogt (BALREX_R03593, A0A7L2UC89), Galnt17 (BALREX_R01422, A0A7L2UFQ6), Ext1 (BALREX_R04932, A0A7L2UGC6), Dpm2 (BALREX_R05249, A0A7L2UHH7), Alg8 (BALREX_R00419, A0A7L2UK09), Ostc (BALREX_R07935, A0A7L2UKH1), Tmtc2 (BALREX_R12209, A0A7L2UMP5), Magt1 (BALREX_R00770, A0A7L2UP20), Alg9 (BALREX_R08541, A0A7L2UP98), Pomt2 (BALREX_R01563, A0A7L2US08), Galnt8 (BALREX_R12615, A0A7L2US71), Galnt4 (BALREX_R12812, A0A7L2UV77), Ddost (BALREX_R11399, A0A7L2UWB4), Dad1 (BALREX_R04916, A0A7L2UYB2), Dpm3 (BALREX_R12877, A0A7L2UYP4)
